2-deoxy-D-ribose 1-phosphate degradation in Mycobacterium aquaticum

Class: Carbohydrate degradation. Proteins placed by automatic annotation (unreviewed entries).

Sub-pathway: D-glyceraldehyde 3-phosphate and acetaldehyde from 2-deoxy-alpha-D-ribose 1-phosphate
Step 2 of 2: deoxyribose-phosphate aldolase (EC 4.1.2.4). Genes: deoC (BST13_26865, A0A1X0AI74)
  2-deoxy-D-ribose 5-phosphate = D-glyceraldehyde 3-phosphate + acetaldehyde [RHEA:12821]
